Phospholipid biosynthesis in Parabacteroides distasonis ATCC 8503

Genome GCF_000012845.1 (Bacteroidota); 6 of 8 orthologous groups present.

- PlsC, 1-acyl-sn-glycerol-3-phosphate acyltransferase (COG0204; EC 2.3.1.51): BDI_RS10015 (WP_008773478.1, 182 aa), BDI_RS11650 (WP_008779954.1, 245 aa)
- CdsA, CDP-diglyceride synthetase (COG0575; EC 2.7.7.41): BDI_RS09280 (WP_011966615.1, 277 aa)
- Cls, Phosphatidylserine/phosphatidylglycerophosphate/cardiolipin synthase (COG1502; EC 2.7.8.8): BDI_RS12505 (WP_005866953.1, 478 aa)
- Psd, Phosphatidylserine decarboxylase (COG0688; EC 4.1.1.65): BDI_RS12840 (WP_005861238.1, 220 aa)
- PgsA, Phosphatidylglycerophosphate synthase (COG0558; EC 2.7.8.5): BDI_RS00940 (WP_005861576.1, 295 aa), BDI_RS06070 (WP_009275989.1, 301 aa)
- PgpB, Membrane-associated phospholipid phosphatase (COG0671; EC 3.1.3.27): BDI_RS04020 (WP_011966174.1, 468 aa), BDI_RS04785 (WP_005857227.1, 230 aa), BDI_RS14155 (WP_005864018.1, 261 aa)
Not found in this genome: PlsB (COG2937), PgpA (COG1267)
